7,8-dihydroneopterin triphosphate biosynthesis in Bradyrhizobium rifense

Class: Cofactor biosynthesis. Proteins placed by automatic annotation (unreviewed entries).

Sub-pathway: 7,8-dihydroneopterin triphosphate from GTP
Step 1 of 1: GTP cyclohydrolase I (EC 3.5.4.16). Genes: folE (FXB40_43485, A0A5D3JZV3)
  GTP + H2O = 7,8-dihydroneopterin 3'-triphosphate + formate + H(+) [RHEA:17473]
